# Lysine degradation - Arcticibacterium luteifluviistationis
KEGG pathway als00310
Organism: Arcticibacterium luteifluviistationis (Prokaryotes > Bacteria > Bacteroidota > Arcticibacterium)
Genes are placed on KEGG's reference pathway by orthology. The organism may not use every step.
Class: Metabolism > Amino acid metabolism

Reactions:
  5-Oxopentanoate <=> Glutarate. 5-Oxopentanoate + NAD+ + H2O <=> Glutarate + NADH + H+ (R02401, EC 1.2.1.20). Catalysed by succinate-semialdehyde dehydrogenase / glutarate-semialdehyde dehydrogenase: DJ013_18170.
  (S)-2-Hydroxyglutarate => 2-Oxoglutarate. (S)-2-Hydroxyglutarate + Quinone <=> 2-Oxoglutarate + Hydroquinone (R12217, EC 1.1.5.13). Catalysed by (S)-2-hydroxyglutarate dehydrogenase: DJ013_05935.
  Acetoacetyl-CoA => Acetyl-CoA. 2 Acetyl-CoA <=> CoA + Acetoacetyl-CoA (R00238, EC 2.3.1.9). Catalysed by acetyl-CoA C-acetyltransferase: DJ013_06700, DJ013_07880.
  [Dihydrolipoyllysine-residue succinyltransferase] S-glutaryldihydrolipoyllysine => Glutaryl-CoA. Glutaryl-CoA + Enzyme N6-(dihydrolipoyl)lysine <=> CoA + [Dihydrolipoyllysine-residue succinyltransferase] S-glutaryldihydrolipoyllysine (R02571, EC 2.3.1.61). Catalysed by 2-oxoglutarate dehydrogenase E2 component (dihydrolipoamide succinyltransferase): DJ013_03180, DJ013_08165.
  Enzyme N6-(dihydrolipoyl)lysine => Enzyme N6-(lipoyl)lysine. Enzyme N6-(dihydrolipoyl)lysine + NAD+ <=> Enzyme N6-(lipoyl)lysine + NADH + H+ (R07618, EC 1.8.1.4). Catalysed by dihydrolipoyl dehydrogenase: lpdA (DJ013_08160), lpdA (DJ013_16530).
  4-Trimethylammoniobutanal => 4-Trimethylammoniobutanoate. 4-Trimethylammoniobutanal + NAD+ + H2O <=> 4-Trimethylammoniobutanoate + NADH + H+ (R03283, EC 1.2.1.3). Catalysed by aldehyde dehydrogenase (NAD+): DJ013_14920.
